Starch and sucrose metabolism - Malacoplasma penetrans
KEGG pathway mpe00500
Organism: Malacoplasma penetrans (Prokaryotes > Bacteria > Mycoplasmatota > Malacoplasma)
Genes are placed on KEGG's reference pathway by orthology. The organism may not use every step.
Class: Metabolism > Carbohydrate metabolism

## Reactions
  D-Glucose 1-phosphate => UDP-glucose. UTP + D-Glucose 1-phosphate <=> Diphosphate + UDP-glucose (R00289, EC 2.7.7.9). Catalysed by UTP--glucose-1-phosphate uridylyltransferase: MYPE160.
  D-Glucose 6-phosphate <=> D-Fructose 6-phosphate (R00771, EC 5.3.1.9). Catalysed by glucose-6-phosphate isomerase: MYPE4690.
  6-Phospho-beta-D-glucosyl-(1,4)-D-glucose => D-Glucose 6-phosphate + D-Glucose. 6-Phospho-beta-D-glucosyl-(1,4)-D-glucose + H2O <=> D-Glucose + D-Glucose 6-phosphate (R00839, EC 3.2.1.86). Catalysed by 6-phospho-beta-glucosidase: MYPE4560, MYPE4550.
  Sucrose => D-Glucose + D-Fructose. Sucrose + H2O <=> D-Fructose + D-Glucose (R00801, EC 3.2.1.26). Catalysed by beta-fructofuranosidase: MYPE9690.
  Sucrose => Sucrose 6-phosphate. Sucrose + Protein N(pi)-phospho-L-histidine <=> Sucrose 6-phosphate + Protein histidine (R00811, EC 2.7.1.211). Catalysed by sucrose PTS system EIIBCA or EIIBC component: MYPE9680.
  Sucrose 6-phosphate => D-Fructose + D-Glucose 6-phosphate. Sucrose 6-phosphate + H2O <=> D-Fructose + D-Glucose 6-phosphate (R03921, EC 3.2.1.26). Catalysed by beta-fructofuranosidase: MYPE9690.

## Compounds on the reference map, across all species
UDP-glucose; D-Glucose; D-Fructose 6-phosphate; Sucrose; D-Glucose 6-phosphate; D-Fructose; D-Glucose 1-phosphate; Cellobiose; Maltose; Isomaltose; Starch; Dextran; GDP-glucose; ADP-glucose; CDP-glucose; beta-D-Glucose 1-phosphate; alpha,alpha'-Trehalose 6-phosphate; Amylose; Dextrin; Cellulose; beta-D-Glucoside; 1,3-beta-D-Glucan; Cyclomaltodextrin; alpha,alpha-Trehalose; alpha-D-Glucose 1,6-bisphosphate; Levanbiose; Cellodextrin; Maltodextrin; Sucrose 6'-phosphate; Maltose 6'-phosphate; (2,1-beta-D-Fructosyl)n; 6-Phospho-beta-D-glucosyl-(1,4)-D-glucose; 3-Ketosucrose; Levan; 1-alpha-D-[(1->4)-alpha-D-Glucosyl](n-1)-alpha-D-glucopyranoside; Sucrose 6-phosphate; alpha-Maltose 1-phosphate

## Related pathways
  Glycolysis / Gluconeogenesis; Amino sugar and nucleotide sugar metabolism
